Organism: Spirodela polyrhiza. PlantSEED functional roles with their genes and reactions; genes were assigned by protein similarity to curated Arabidopsis enzymes.

Adenylate kinase (EC 2.7.4.3)
  genes: Spipo13G0019400, Spipo11G0043200, Spipo17G0030000, Spipo7G0050400
  ATP + AMP <=> 2 ADP
Nucleoside diphosphate kinase (EC 2.7.4.6)
  genes: Spipo0G0163900, Spipo20G0004100, Spipo14G0027900, Spipo26G0029300, Spipo8G0051200
  ATP + dCDP <=> ADP + dCTP
  ATP + dTDP <=> ADP + TTP
  ATP + GDP <=> ADP + GTP
  ATP + dUDP <=> ADP + dUTP
  ATP + CDP <=> ADP + CTP
  ATP + UDP <=> ADP + UTP
  ATP + dADP <=> ADP + dATP
  ATP + dGDP <=> ADP + dGTP
Adenylosuccinate synthetase (EC 6.3.4.4)
  genes: Spipo9G0012700
  GTP + L-Aspartate + IMP <=> Phosphate + GDP + 2 H+ + Adenylosuccinate
Adenylosuccinate lyase (EC 4.3.2.2)
  genes: Spipo0G0001700
  SAICAR <=> Fumarate + AICAR
  Adenylosuccinate <=> AMP + Fumarate
Phosphoribosylaminoimidazolecarboxamide formyltransferase (EC 2.1.2.3)
  genes: Spipo0G0139400, Spipo9G0025000
  10-Formyltetrahydrofolate + AICAR <=> Tetrahydrofolate + FAICAR
Phosphoribosylglycinamide formyltransferase (EC 2.1.2.2)
  genes: Spipo5G0041300
  10-Formyltetrahydrofolate + GAR <=> H+ + Tetrahydrofolate + N-Formyl-GAR
Phosphoribosylformylglycinamidine synthase, glutamine amidotransferase subunit (EC 6.3.5.3)
  genes: Spipo30G0013400
  H2O + ATP + L-Glutamine + N-Formyl-GAR => ADP + Phosphate + L-Glutamate + H+ + 5'-Phosphoribosylformylglycinamidine
Phosphoribosylformylglycinamidine synthase, synthetase subunit (EC 6.3.5.3)
  genes: Spipo30G0013400
  H2O + ATP + L-Glutamine + N-Formyl-GAR => ADP + Phosphate + L-Glutamate + H+ + 5'-Phosphoribosylformylglycinamidine
Ribose-phosphate pyrophosphokinase (EC 2.7.6.1)
  genes: Spipo14G0033100, Spipo16G0055600, Spipo30G0004000
  ATP + ribose-5-phosphate <=> AMP + H+ + PRPP
Amidophosphoribosyltransferase (EC 2.4.2.14)
  genes: Spipo4G0061300
  H2O + L-Glutamine + PRPP => PPi + L-Glutamate + 5-Phosphoribosylamine
Phosphoribosylamine--glycine ligase (EC 6.3.4.13)
  genes: Spipo4G0073700
  ATP + Glycine + 5-Phosphoribosylamine <=> ADP + Phosphate + H+ + GAR
Ribonucleotide reductase of class Ia (aerobic), alpha subunit (EC 1.17.4.1)
  genes: Spipo18G0020400
  H2O + dUTP + Ox-Thioredoxin <=> UTP + Red-Thioredoxin
  H2O + dCTP + Ox-Thioredoxin <=> CTP + Red-Thioredoxin
  H2O + dADP + Ox-Thioredoxin <=> ADP + Red-Thioredoxin
  H2O + dGDP + Ox-Thioredoxin <=> GDP + Red-Thioredoxin
  H2O + dCDP + Ox-Thioredoxin <=> CDP + Red-Thioredoxin
  H2O + dGTP + Ox-Thioredoxin <=> GTP + Red-Thioredoxin
  H2O + dUDP + Ox-Thioredoxin <=> UDP + Red-Thioredoxin
  H2O + dATP + Ox-Thioredoxin <=> ATP + Red-Thioredoxin
Ribonucleotide reductase of class Ia (aerobic), beta subunit (EC 1.17.4.1)
  genes: Spipo22G0005500
  H2O + dUTP + Ox-Thioredoxin <=> UTP + Red-Thioredoxin
  H2O + dCTP + Ox-Thioredoxin <=> CTP + Red-Thioredoxin
  H2O + dADP + Ox-Thioredoxin <=> ADP + Red-Thioredoxin
  H2O + dGDP + Ox-Thioredoxin <=> GDP + Red-Thioredoxin
  H2O + dCDP + Ox-Thioredoxin <=> CDP + Red-Thioredoxin
  H2O + dGTP + Ox-Thioredoxin <=> GTP + Red-Thioredoxin
  H2O + dUDP + Ox-Thioredoxin <=> UDP + Red-Thioredoxin
  H2O + dATP + Ox-Thioredoxin <=> ATP + Red-Thioredoxin
Phosphoribosylaminoimidazole carboxylase ATPase subunit (EC 4.1.1.21)
  genes: Spipo21G0035900
  H+ + 5'-Phosphoribosyl-4-carboxy-5-aminoimidazole <=> CO2 + AIR
Phosphoribosylaminoimidazole carboxylase catalytic subunit (EC 4.1.1.21)
  genes: Spipo21G0035900
  H+ + 5'-Phosphoribosyl-4-carboxy-5-aminoimidazole <=> CO2 + AIR
Phosphoribosylformylglycinamidine cyclo-ligase (EC 6.3.3.1)
  genes: Spipo9G0008500
  ADP + Phosphate + H+ + AIR => ATP + 5'-Phosphoribosylformylglycinamidine
Phosphoribosylaminoimidazole-succinocarboxamide synthase (EC 6.3.2.6)
  genes: Spipo4G0013700
  ATP + L-Aspartate + 5'-Phosphoribosyl-4-carboxy-5-aminoimidazole => ADP + Phosphate + 2 H+ + SAICAR
Guanylate kinase (EC 2.7.4.8)
  genes: Spipo2G0071000, Spipo3G0097400
  ATP + GMP <=> ADP + GDP
IMP cyclohydrolase (EC 3.5.4.10)
  genes: Spipo0G0139400, Spipo9G0025000
  H2O + IMP => FAICAR
Inosine-5'-monophosphate dehydrogenase (EC 1.1.1.205)
  genes: Spipo11G0047500
  H2O + NAD + IMP <=> NADH + H+ + XMP
GMP synthase [glutamine-hydrolyzing] (EC 6.3.5.2)
  genes: Spipo17G0042300
  H2O + ATP + L-Glutamine + XMP => PPi + AMP + L-Glutamate + 2 H+ + GMP

PlantSEED subsystem: Purine de novo biosynthesis.
Class: Energy; Nucleic acids
MetaCyc pathways covered: 5-aminoimidazole ribonucleotide biosynthesis I; inosine-5'-phosphate biosynthesis II; superpathway of adenosine nucleotides de novo biosynthesis II